Organism: Hufsiella ginkgonis. Proteins placed by automatic annotation (unreviewed entries).

Sub-pathway: glycine from L-serine
Step 1 of 1: glycine hydroxymethyltransferase (EC 2.1.2.1). Genes: glyA (GS398_18860, A0A7K1Y3U8)
  (6R)-5,10-methylene-5,6,7,8-tetrahydrofolate + glycine + H2O = (6S)-5,6,7,8-tetrahydrofolate + L-serine [RHEA:15481]

Pathway: glycine biosynthesis (amino-acid biosynthesis) in Hufsiella ginkgonis.
